# Parkinson disease - Carlito syrichta (Philippine tarsier)
KEGG pathway csyr05012
Organism: Carlito syrichta (Philippine tarsier) (Eukaryotes > Animals > Mammals > Primates)
Genes are placed on KEGG's reference pathway by orthology. The organism may not use every step.
Class: Human Diseases > Neurodegenerative disease

Parkinson disease (PD) is a progressive neurodegenerative movement disorder that results primarily from the death of dopaminergic (DA) neurons in the substantia nigra pars compacta (SNc). Both environmental factors and mutations in familial PD-linked genes such as SNCA, Parkin, DJ-1, PINK1 and LRRK2 are associated with PD pathogenesis. These pathogenic mutations and environmental factors are known to cause disease due to oxidative stress, intracellular Ca2+ homeostasis impairment, mitochondrial dysfunctions and altered protein handling compromising key roles of DA neuronal function and survival. The demise of DA neurons located in the SNc leads to a drop in the dopaminergic input to the striatum, which is hypothesized to impede movement by inducing hypo and hyper activity in striatal spiny projection neurons (SPNs) of the direct (dSPNs) and indirect (iSPNs) pathways in the basal ganglia, respectively.

Interactions and regulation (reference wiring, genes placed by orthology)
* UBA1/UBA7 binds UBA52 group (UBA52, RPS27A, UBB, 103274018 [RP-L40e], 110594692 [RP-L40e], 110596262 [RP-S27Ae], 103250595 [UBB_C]).
* UBE2L3/UBE2L6 binds UBA52 group.
* UBA52 group binds UBA52 group.
* SNCA inhibits the complex of PSMA6 group (PSMA6, PSMA2, PSMA4, PSMA7, PSMA8, PSMA5, PSMA1, PSMA3, PSMB6, PSMB7, PSMB3, PSMB2, PSMB5, PSMB1, PSMB4, 103262238 [PSMA4], 103263777 [PSMA5]) + PSMC1 group (PSMC1, PSMC4, PSMC6, PSMC3, PSMC5, PSMD2, PSMD3, PSMD9, PSMD12, PSMD11, PSMD6, PSMD13, PSMD4, PSMD14, PSMD8, ADRM1, SEM1, 103250392 [PSMC2], 103265114 [PSMC2], 103257341 [PSMD1], 103272535 [PSMD7]).
* SNCA inhibits HSPA5.
* HSPA5 inhibits ATF6, ERN1 and EIF2AK3.
* ATF6 induces expression of DDIT3.
* EIF2AK3 activates EIF2S1.
* EIF2S1 activates ATF4.
* ATF4 induces expression of DDIT3.
* ERN1 activates XBP1.
* Adenosine activates ADORA2A.
* ADORA2A activates GNAL/103251768 [GNAS]/103255823 [GNAS].
* GNAL/103251768 [GNAS]/103255823 [GNAS] activates ADCY5.
* ADCY5 activates 3',5'-Cyclic AMP.
* 3',5'-Cyclic AMP activates PRKACB/PRKACA.
* Calcium cation activates CALML4 group (CALML4, CALML6, 103250483 [CALM], 103252808 [CALM], 103255950 [CALM], 103257967 [CALM], 103261438 [CALM], 103268605 [CALM]).
* CALML4 group activates CAMK2B group (CAMK2B, CAMK2A, CAMK2G, CAMK2D).
* CAMK2B group activates 103251594 [MAPT] by phosphorylation.
* PLCG1 activates D-myo-Inositol 1,4,5-trisphosphate and Diacylglycerol.
* D-myo-Inositol 1,4,5-trisphosphate activates ITPR2/ITPR3/103256992 [ITPR1].
* ITPR2/ITPR3/103256992 [ITPR1] activates Calcium cation.
* SNCA has lost its interaction with TH.
* Dopamine has lost its interaction with DRD2 and DRD1.
* DRD2 has lost its interaction with GNAI2/GNAI3/GNAI1.
* GNAI2/GNAI3/GNAI1 has lost its interaction with ADCY5.
* DRD1 has lost its interaction with GNAL/103251768 [GNAS]/103255823 [GNAS].
* GNAL/103251768 [GNAS]/103255823 [GNAS] has lost its interaction with ADCY5.
* ADCY5 has lost its interaction with 3',5'-Cyclic AMP.
* 3',5'-Cyclic AMP has lost its interaction with PRKACB/PRKACA.
* SNCA inhibits SLC18A2/SLC18A1.
* Rotenone inhibits ND1 group (ND1, ND2, ND3, ND4, ND4L, ND5, ND6, NDUFV1, NDUFV2, NDUFV3, NDUFA1, NDUFA2, NDUFA3, COXFA4, COXFA4L2, NDUFA5, NDUFA6, NDUFA7, NDUFA8, NDUFA10, NDUFAB1, NDUFA11, NDUFA13, NDUFB1, NDUFB3, NDUFB4, NDUFB5, NDUFB6, NDUFB7, NDUFB9, NDUFB10, NDUFB11, NDUFS1, NDUFS2, NDUFS3, NDUFS4, NDUFS5, NDUFS6, NDUFS7, NDUFC1, NDUFC2, 110596544 [NDUFA1], 103265401 [NDUFA2], 103250410 [NDUFA5], 103253105 [NDUFA5], 103262643 [NDUFA5], 103276353 [NDUFA5], 103275551 [NDUFA9], 103256260 [NDUFA12], 103271180 [NDUFB2], 103267568 [NDUFS5], 103271841 [NDUFS8]).
* Manganese inhibits SDHA group (SDHA, SDHB, SDHC, SDHD, 103251186 [SDHC]).
* 1-Methyl-4-phenylpyridinium inhibits ND1 group.
* PINK1 inhibits ND1 group.
* SNCA inhibits ND1 group.
* Calcium cation activates VDAC1 group (VDAC1, SLC25A4, SLC25A5, VDAC2, VDAC3, 103268812 [SLC25A4S], 103254788 [PPIF], 103258177 [PPIF]).
* VDAC1 group activates 103255326 [CYC]/103274909 [CYC]/110596190 [CYC].
* 103255326 [CYC]/103274909 [CYC]/110596190 [CYC] activates CASP9.
* CASP9 activates 103257846 [CASP3].
* TRAP1 inhibits 103255326 [CYC]/103274909 [CYC]/110596190 [CYC].
* PINK1 has lost its interaction with HTRA2.
* HTRA2 inhibits 103255326 [CYC]/103274909 [CYC]/110596190 [CYC].
* APAF1 activates CASP9.
* Maneb inhibits CYTB group (CYTB, 103254098 [UQCRFS1], 103265462 [UQCRFS1], 103272505 [CYC1], 103270632 [QCR1], 103260331 [QCR2], 103249224 [QCR6], 103258555 [QCR7], 103267371 [QCR7], 103259262 [QCR8], 103271686 [QCR9], 103251009 [QCR10]).
* PARK7 has lost its interaction with BCL2L1.
* BCL2L1 has lost its interaction with BAX.
* BAX activates 103255326 [CYC]/103274909 [CYC]/110596190 [CYC].
* SNCA inhibits KIF5C group (KIF5C, KIF5A, KIF5B, KLC3, KLC2, KLC4).
* TUBA4A group (TUBA4A, TUBAL3, TUBA8, TUBA1B, 103253635 [TUBA], 103261588 [TUBA], 103271353 [TUBA], 103271714 [TUBA]) binds TUBB group (TUBB, TUBB1, 103250978 [TUBB], 103253258 [TUBB], 103253520 [TUBB], 103269656 [TUBB], 103272009 [TUBB], 103272010 [TUBB]).
* Reactive oxygen species inhibits KEAP1 and TXN2 group (TXN2, 103257595 [TXN], 103266009 [TXN], 103268588 [TXN], 110595395 [TXN]).
* TXN2 group inhibits the complex of DAXX + MAP3K5.
* The complex of DAXX + MAP3K5 activates MAPK9/MAPK10/MAPK8.
* KEAP1 inhibits NFE2L2.
* NFE2L2 induces expression of TXN2 group.
* DAXX has lost its interaction with PARK7 and TP53.
* PARK7 has lost its interaction with the complex of DAXX + MAP3K5, NFE2L2 and TP53.
* TP53 induces expression of DUSP1.

Genes
* KLC3 (103249209): kinesin light chain 3 [K10407]
* 103249224: ubiquinol-cytochrome c reductase subunit 6 [K00416]
* UBE2G1 (103249239): ubiquitin-conjugating enzyme E2 G1 [K10575; EC 2.3.2.23]
* KLC2 (103249378): kinesin light chain 2 isoform X1 [K10407]
* COXFA4 (103249583): cytochrome c oxidase subunit NDUFA4 isoform X1 [K03948]
* MFN2 (103249716): mitofusin-2 [K06030; EC 3.6.5.-]
* UBE2J2 (103250092): ubiquitin-conjugating enzyme E2 J2 isoform X1 [K04554; EC 2.3.2.23]
* NDUFB10 (103250117): NADH dehydrogenase [ubiquinone] 1 beta subcomplex subunit 10 [K03966]
* NDUFS7 (103250207): NADH dehydrogenase [ubiquinone] iron-sulfur protein 7, mitochondrial [K03940; EC 7.1.1.2]
* SOD1 (103250291): superoxide dismutase [Cu-Zn] isoform X2 [K04565; EC 1.15.1.1]
* 103250392: 26S proteasome regulatory subunit T1 [K03061]
* 103250410: NADH dehydrogenase (ubiquinone) 1 alpha subcomplex subunit 5 [K03949]
* SLC39A9 (103250428): zinc transporter ZIP9 isoform X1 [K14715]
* TH (103250431): tyrosine 3-monooxygenase [K00501; EC 1.14.16.2]
* 103250483: calmodulin-like isoform X3 [K02183]
* 103250595: polyubiquitin-B isoform X1 [K08770]
* 103250978: tubulin beta-4B chain-like isoform X1 [K07375]
* 103251009: ubiquinol-cytochrome c reductase subunit 10 [K00420]
* APAF1 (103251017): apoptotic protease-activating factor 1 isoform X1 [K02084]
* PSMD11 (103251065): 26S proteasome non-ATPase regulatory subunit 11 [K03036]
* 103251114: ATP synthase subunit beta, mitochondrial-like isoform X1 [K02133; EC 7.1.2.2]
* 103251157: cytochrome c oxidase subunit 6a [K02266]
* 103251186: succinate dehydrogenase (ubiquinone) cytochrome b560 subunit [K00236]
* PSMD14 (103251331): 26S proteasome non-ATPase regulatory subunit 14 [K03030]
* 103251594: LOW QUALITY PROTEIN: microtubule-associated protein tau-like [K04380]
* NDUFV1 (103251659): NADH dehydrogenase [ubiquinone] flavoprotein 1, mitochondrial isoform X1 [K03942; EC 7.1.1.2]
* ATP5MC2 (103251673): ATP synthase F(0) complex subunit C2, mitochondrial [K02128]
* 103251688: cytochrome c oxidase subunit 5b [K02265]
* 103251768: neuroendocrine secretory protein 55 [K04632]
* UBA52 (103251854): ubiquitin-60S ribosomal protein L40 isoform X1 [K02927]
* RYR3 (103251906): ryanodine receptor 3 isoform X1 [K04963]
* HTRA2 (103251916): serine protease HTRA2, mitochondrial [K08669; EC 3.4.21.108]
* 103252018: cytochrome c oxidase subunit 4 [K02263]
* BCL2L1 (103252019): bcl-2-like protein 1 isoform X1 [K04570]
* PSMC5 (103252067): 26S protease regulatory subunit 8 isoform X2 [K03066]
* SLC39A1 (103252137): zinc transporter ZIP1 isoform X1 [K14709]
* SLC25A4 (103252175): ADP/ATP translocase 1 [K05863]
* MAPK9 (103252280): mitogen-activated protein kinase 9 isoform X1 [K04440; EC 2.7.11.24]
* KEAP1 (103252292): kelch-like ECH-associated protein 1 [K10456]
* NDUFC1 (103252346): NADH dehydrogenase [ubiquinone] 1 subunit C1, mitochondrial [K03967]
* NDUFS6 (103252583): NADH dehydrogenase [ubiquinone] iron-sulfur protein 6, mitochondrial [K03939]
* UBE2J1 (103252738): ubiquitin-conjugating enzyme E2 J1 [K10578; EC 2.3.2.23]
* NDUFB11 (103252786): NADH dehydrogenase [ubiquinone] 1 beta subcomplex subunit 11, mitochondrial [K11351]
* 103252808: calmodulin isoform X1 [K02183]
* PSMC1 (103252809): 26S protease regulatory subunit 4 [K03062]
* DUSP1 (103252868): LOW QUALITY PROTEIN: dual specificity protein phosphatase 1 [K21278; EC 3.1.3.16, 3.1.3.48]
* 103253105: NADH dehydrogenase (ubiquinone) 1 alpha subcomplex subunit 5 [K03949]
* 103253258: tubulin beta-6 chain [K07375]
* PRKACB (103253311): cAMP-dependent protein kinase catalytic subunit beta isoform X2 [K04345; EC 2.7.11.11]
* ATP5MC3 (103253408): ATP synthase F(0) complex subunit C3, mitochondrial isoform X1 [K02128]
* 103253520: tubulin beta chain-like isoform X1 [K07375]
* 103253635: tubulin alpha-1 chain-like [K07374]
* MCU (103253817): calcium uniporter protein, mitochondrial [K20858]
* NDUFS3 (103253931): NADH dehydrogenase [ubiquinone] iron-sulfur protein 3, mitochondrial [K03936; EC 7.1.1.2]
* 103254098: LOW QUALITY PROTEIN: cytochrome b-c1 complex subunit Rieske, mitochondrial [K00411; EC 7.1.1.8]
* PSMD6 (103254114): 26S proteasome non-ATPase regulatory subunit 6 isoform X1 [K03037]
* 103254788: peptidyl-prolyl cis-trans isomerase F, mitochondrial [K09565; EC 5.2.1.8]
* PINK1 (103254798): serine/threonine-protein kinase PINK1, mitochondrial [K05688; EC 2.7.11.1]
* DRD1 (103254801): D(1A) dopamine receptor [K04144]
* ADCY5 (103254816): adenylate cyclase type 5 [K08045; EC 4.6.1.1]
* PSMD13 (103254938): 26S proteasome non-ATPase regulatory subunit 13 isoform X1 [K03039]
* MAPK10 (103255312): mitogen-activated protein kinase 10 isoform X1 [K04440; EC 2.7.11.24]
* 103255326: cytochrome c [K08738]
* GNAI2 (103255466): guanine nucleotide-binding protein G(i) subunit alpha-2 isoform X1 [K04630]
* 103255823: guanine nucleotide-binding protein G(s) subunit alpha isoform X1 [K04632]
* 103255950: calmodulin-like [K02183]
* MAOB (103256085): amine oxidase [flavin-containing] B isoform X1 [K00274; EC 1.4.3.4]
* MAOA (103256090): amine oxidase [flavin-containing] A [K00274; EC 1.4.3.4]
* BAX (103256231): apoptosis regulator BAX isoform X1 [K02159]
* 103256260: NADH dehydrogenase (ubiquinone) 1 alpha subcomplex subunit 12 [K11352]
* PSMC3 (103256297): 26S protease regulatory subunit 6A [K03065]
* MAP3K5 (103256327): mitogen-activated protein kinase kinase kinase 5 [K04426; EC 2.7.11.25]
* NDUFB4 (103256427): NADH dehydrogenase [ubiquinone] 1 beta subcomplex subunit 4 [K03960]
* PSMA4 (103256450): proteasome subunit alpha type-4 isoform X1 [K02728; EC 3.4.25.1]
* COXFA4L2 (103256865): NADH dehydrogenase [ubiquinone] 1 alpha subcomplex subunit 4-like 2 [K03948]
* KIF5C (103256923): kinesin heavy chain isoform X1 [K10396; EC 5.6.1.3]
* 103256992: inositol 1,4,5-triphosphate receptor type 1 [K04958]
* PSMC4 (103257018): 26S protease regulatory subunit 6B isoform X1 [K03063]
* VDAC3 (103257263): voltage-dependent anion-selective channel protein 3 isoform X1 [K15041]
* 103257341: 26S proteasome regulatory subunit N2 [K03032]
* PSMB7 (103257362): proteasome subunit beta type-7 [K02739; EC 3.4.25.1]
* SDHB (103257385): succinate dehydrogenase [ubiquinone] iron-sulfur subunit, mitochondrial isoform X1 [K00235; EC 1.3.5.1]
* 103257595: thioredoxin [K03671]
* SLC39A6 (103257812): zinc transporter ZIP6 isoform X1 [K14712]
* 103257846: caspase-3 [K02187; EC 3.4.22.56]
* NDUFAB1 (103257860): acyl carrier protein, mitochondrial [K03955]
* 103257967: calmodulin-like [K02183]
* NDUFS4 (103258126): NADH dehydrogenase [ubiquinone] iron-sulfur protein 4, mitochondrial isoform X1 [K03937]
* 103258177: LOW QUALITY PROTEIN: peptidyl-prolyl cis-trans isomerase F, mitochondrial-like [K09565; EC 5.2.1.8]
* NDUFV2 (103258337): NADH dehydrogenase [ubiquinone] flavoprotein 2, mitochondrial isoform X1 [K03943; EC 7.1.1.2]
* 103258555: ubiquinol-cytochrome c reductase subunit 7 [K00417]
* TXN2 (103258616): thioredoxin, mitochondrial [K03671]
* SLC39A12 (103258685): zinc transporter ZIP12 isoform X1 [K14718]
* SLC39A2 (103258814): zinc transporter ZIP2 [K14709]
* 103258817: solute carrier family 39 (zinc transporter), member 1/2/3 [K14709]
* PSMA3 (103259028): proteasome subunit alpha type-3 isoform X1 [K02727; EC 3.4.25.1]
* NDUFA8 (103259129): NADH dehydrogenase [ubiquinone] 1 alpha subcomplex subunit 8 isoform X1 [K03952]
* 103259262: ubiquinol-cytochrome c reductase subunit 8 [K00418]
* NDUFA5 (103259404): NADH dehydrogenase [ubiquinone] 1 alpha subcomplex subunit 5 isoform X1 [K03949]
* CAMK2B (103259587): calcium/calmodulin-dependent protein kinase type II subunit beta [K04515; EC 2.7.11.17]
* PSMA7 (103259767): proteasome subunit alpha type-7 [K02731; EC 3.4.25.1]
* ADRM1 (103259777): proteasomal ubiquitin receptor ADRM1 [K06691]
* UBE2L6 (103260108): ubiquitin/ISG15-conjugating enzyme E2 L6 [K04553; EC 2.3.2.23]
* NDUFS2 (103260252): NADH dehydrogenase [ubiquinone] iron-sulfur protein 2, mitochondrial isoform X1 [K03935; EC 7.1.1.2]
* SDHC (103260260): succinate dehydrogenase cytochrome b560 subunit, mitochondrial isoform X1 [K00236]
* 103260331: ubiquinol-cytochrome c reductase core subunit 2 [K00415]
* CASP9 (103260483): caspase-9 [K04399; EC 3.4.22.62]
* PARK7 (103260864): protein DJ-1 [K05687; EC 3.5.1.124]
* ITPR2 (103261167): inositol 1,4,5-trisphosphate receptor type 2 [K04959]
* TUBA4A (103261248): tubulin alpha-4A chain isoform X1 [K07374]
* TUBB (103261319): tubulin beta chain isoform X1 [K07375]
* 103261438: calmodulin-like [K02183]
* GNAL (103261507): guanine nucleotide-binding protein G(olf) subunit alpha [K04633]
* 103261588: tubulin alpha-1 chain-like [K07374]
* NDUFB9 (103261731): NADH dehydrogenase [ubiquinone] 1 beta subcomplex subunit 9 isoform X1 [K03965]
* TUBAL3 (103261884): tubulin alpha chain-like 3 [K07374]
* NDUFB7 (103261895): NADH dehydrogenase [ubiquinone] 1 beta subcomplex subunit 7 [K03963]
* SEPTIN5 (103262079): septin-5 isoform X2 [K04557]
* PSMD9 (103262130): 26S proteasome non-ATPase regulatory subunit 9 isoform X1 [K06693]
* 103262238: proteasome subunit alpha type-4 isoform X1 [K02728; EC 3.4.25.1]
* DAXX (103262543): death domain-associated protein 6 isoform X2 [K02308]
* HSPA5 (103262579): 78 kDa glucose-regulated protein [K09490; EC 5.6.1.10]
* 103262643: NADH dehydrogenase (ubiquinone) 1 alpha subcomplex subunit 5 [K03949]
* SLC39A7 (103262645): zinc transporter SLC39A7 [K14713]
* TUBA8 (103262680): tubulin alpha-8 chain [K07374]
* ERN1 (103262804): serine/threonine-protein kinase/endoribonuclease IRE1 [K08852; EC 2.7.11.1, 3.1.26.-]
* MFN1 (103262806): mitofusin-1 [K21356; EC 3.6.5.-]
* NDUFB5 (103262863): NADH dehydrogenase [ubiquinone] 1 beta subcomplex subunit 5, mitochondrial isoform X1 [K03961]
* NDUFA13 (103262897): NADH dehydrogenase [ubiquinone] 1 alpha subcomplex subunit 13 [K11353]
* PLCG1 (103262907): 1-phosphatidylinositol 4,5-bisphosphate phosphodiesterase gamma-1 isoform X1 [K01116; EC 3.1.4.11]
* NDUFS1 (103262943): NADH-ubiquinone oxidoreductase 75 kDa subunit, mitochondrial isoform X1 [K03934; EC 7.1.1.2]
* 103263084: cytochrome c oxidase subunit 6b [K02267]
* DDIT3 (103263160): DNA damage-inducible transcript 3 protein [K04452]
* KIF5A (103263163): kinesin heavy chain isoform X1 [K10396; EC 5.6.1.3]
* NFE2L2 (103263178): nuclear factor erythroid 2-related factor 2 isoform X1 [K05638]
* CAMK2A (103263365): calcium/calmodulin-dependent protein kinase type II subunit alpha isoform X2 [K04515; EC 2.7.11.17]
* GNAI3 (103263431): guanine nucleotide-binding protein G(k) subunit alpha [K04630]
* NDUFB6 (103263506): NADH dehydrogenase [ubiquinone] 1 beta subcomplex subunit 6 isoform X1 [K03962]
* SLC18A2 (103263556): synaptic vesicular amine transporter [K08155]
* SLC39A8 (103263590): zinc transporter ZIP8 [K14714]
* ATF6 (103263709): cyclic AMP-dependent transcription factor ATF-6 alpha [K09054]
* 103263777: LOW QUALITY PROTEIN: proteasome subunit alpha type-5-like [K02729; EC 3.4.25.1]
* UBE2G2 (103263898): ubiquitin-conjugating enzyme E2 G2 isoform X1 [K04555; EC 2.3.2.23]
* VDAC2 (103263904): voltage-dependent anion-selective channel protein 2 isoform X2 [K15040]
* CALML4 (103264241): LOW QUALITY PROTEIN: calmodulin-like protein 4 [K02183]
* LRRK2 (103264290): leucine-rich repeat serine/threonine-protein kinase 2 [K08844; EC 2.7.11.1]
* NDUFA6 (103264348): NADH dehydrogenase [ubiquinone] 1 alpha subcomplex subunit 6 [K03950]
* TP53 (103264637): cellular tumor antigen p53 [K04451]
* ATP5MC1 (103264736): ATP synthase F(0) complex subunit C1, mitochondrial [K02128]
* GNAI1 (103264772): guanine nucleotide-binding protein G(i) subunit alpha-1 [K04630]
* UBB (103264907): polyubiquitin-B [K08770]
* EIF2AK3 (103264913): eukaryotic translation initiation factor 2-alpha kinase 3 [K08860; EC 2.7.11.1]
* PSMD2 (103265072): 26S proteasome non-ATPase regulatory subunit 2 isoform X1 [K03028]
* 103265114: 26S proteasome regulatory subunit T1 [K03061]
* 103265401: NADH dehydrogenase (ubiquinone) 1 alpha subcomplex subunit 2 [K03946]
* 103265462: cytochrome b-c1 complex subunit Rieske, mitochondrial isoform X1 [K00411; EC 7.1.1.8]
* UBA7 (103265518): ubiquitin-like modifier-activating enzyme 7 [K10698; EC 6.2.1.45]
* SLC39A10 (103265882): zinc transporter ZIP10 isoform X1 [K14716]
* SLC39A14 (103265905): zinc transporter ZIP14 [K14720]
* NDUFA11 (103266003): NADH dehydrogenase [ubiquinone] 1 alpha subcomplex subunit 11 [K03956]
* 103266009: thioredoxin [K03671]
* PRKACA (103266092): cAMP-dependent protein kinase catalytic subunit alpha [K04345; EC 2.7.11.11]
* 103266174: cytochrome c oxidase subunit 4 [K02263]
* NDUFA7 (103266338): NADH dehydrogenase [ubiquinone] 1 alpha subcomplex subunit 7 [K03951]
* 103266568: cytochrome c oxidase subunit 5a [K02264]
* KIF5B (103266619): kinesin-1 heavy chain [K10396; EC 5.6.1.3]
* NDUFS5 (103266780): NADH dehydrogenase [ubiquinone] iron-sulfur protein 5 [K03938]
* 103267214: solute carrier family 39 (zinc transporter), member 11 [K14717]
* ATF4 (103267309): cyclic AMP-dependent transcription factor ATF-4 isoform X2 [K04374]
* 103267371: ubiquinol-cytochrome c reductase subunit 7 [K00417]
* ATP5F1A (103267388): ATP synthase subunit alpha, mitochondrial isoform X1 [K02132]
* 103267420: cytochrome c oxidase subunit 7b [K02271]
* ATP5PF (103267552): ATP synthase-coupling factor 6, mitochondrial isoform X1 [K02131]
* 103267568: NADH dehydrogenase (ubiquinone) Fe-S protein 5 [K03938]
* PSMD3 (103267584): 26S proteasome non-ATPase regulatory subunit 3 isoform X1 [K03033]
* SDHD (103268018): succinate dehydrogenase [ubiquinone] cytochrome b small subunit, mitochondrial isoform X1 [K00237]
* 103268110: cytochrome c oxidase subunit 6c [K02268]
* VDAC1 (103268316): voltage-dependent anion-selective channel protein 1 isoform X2 [K05862]
* PSMA8 (103268529): proteasome subunit alpha type-7-like isoform X1 [K02731; EC 3.4.25.1]
* KLC4 (103268540): kinesin light chain 4 isoform X1 [K10407]
* 103268588: thioredoxin [K03671]
* 103268605: calmodulin isoform X3 [K02183]
* 103268812: solute carrier family 25 (mitochondrial adenine nucleotide translocator), member 4/5/6/31 [K05863]
* PSMB3 (103268852): proteasome subunit beta type-3 isoform X1 [K02735; EC 3.4.25.1]
* UBE2L3 (103269146): ubiquitin-conjugating enzyme E2 L3 isoform X1 [K04552; EC 2.3.2.23]
* ITPR3 (103269243): inositol 1,4,5-trisphosphate receptor type 3 [K04960]
* RPS27A (103269634): ubiquitin-40S ribosomal protein S27a [K02977]
* 103269656: tubulin beta-4A chain isoform X1 [K07375]
* SLC39A13 (103269822): zinc transporter ZIP13 isoform X1 [K14719]
* PSMB1 (103269932): proteasome subunit beta type-1 isoform X1 [K02732; EC 3.4.25.1]
* 103269986: solute carrier family 39 (zinc transporter), member 11 [K14717]
* ATP5F1E (103270009): ATP synthase subunit epsilon, mitochondrial [K02135]
* TUBB1 (103270010): tubulin beta-1 chain isoform X2 [K07375]
* PSMB5 (103270262): proteasome subunit beta type-5 [K02737; EC 3.4.25.1]
* PSMA1 (103270408): proteasome subunit alpha type-1 [K02725; EC 3.4.25.1]
* 103270632: ubiquinol-cytochrome c reductase core subunit 1 [K00414]
* 103270898: cytochrome c oxidase subunit 5a [K02264]
* PSMD12 (103271133): 26S proteasome non-ATPase regulatory subunit 12 [K03035]
* 103271180: NADH dehydrogenase (ubiquinone) 1 beta subcomplex subunit 2 [K03958]
* SLC6A3 (103271220): sodium-dependent dopamine transporter [K05036]
* NDUFC2 (103271254): NADH dehydrogenase [ubiquinone] 1 subunit C2 isoform X1 [K03968]
* 103271353: tubulin alpha-3 chain [K07374]
* NDUFA10 (103271430): NADH dehydrogenase [ubiquinone] 1 alpha subcomplex subunit 10, mitochondrial [K03954]
* ATP5PB (103271456): ATP synthase F(0) complex subunit B1, mitochondrial [K02127]
* CAMK2G (103271500): calcium/calmodulin-dependent protein kinase type II subunit gamma [K04515; EC 2.7.11.17]
* ADORA2A (103271619): adenosine receptor A2a isoform X1 [K04266]
* 103271686: ubiquinol-cytochrome c reductase subunit 9 [K00419]
* PSMB2 (103271700): proteasome subunit beta type-2 isoform X1 [K02734; EC 3.4.25.1]
* 103271714: tubulin alpha-3 chain [K07374]
* UBA1 (103271776): ubiquitin-like modifier-activating enzyme 1 isoform X2 [K03178; EC 6.2.1.45]
* 103271841: NADH dehydrogenase [ubiquinone] iron-sulfur protein 8, mitochondrial-like [K03941; EC 7.1.1.2]
* 103272009: tubulin beta-2A chain isoform X3 [K07375]
* 103272010: tubulin beta-2B chain isoform X2 [K07375]
* PSMA5 (103272280): proteasome subunit alpha type-5 isoform X1 [K02729; EC 3.4.25.1]
* SLC39A4 (103272494): zinc transporter ZIP4 [K14710]
* 103272505: ubiquinol-cytochrome c reductase cytochrome c1 subunit [K00413]
* 103272535: 26S proteasome regulatory subunit N8 [K03038]
* NDUFV3 (103272691): NADH dehydrogenase [ubiquinone] flavoprotein 3, mitochondrial isoform X1 [K03944]
* SLC39A5 (103272754): zinc transporter ZIP5 [K14711]
* MAPK8 (103272968): mitogen-activated protein kinase 8 isoform X5 [K04440; EC 2.7.11.24]
* NDUFB3 (103273362): NADH dehydrogenase [ubiquinone] 1 beta subcomplex subunit 3 [K03959]
* COX7A2L (103273442): cytochrome c oxidase subunit 7a [K02270]
* TUBA1B (103273447): tubulin alpha-1B chain isoform X1 [K07374]
* COX6B (103273566): cytochrome c oxidase subunit 6B1-like [K02267]
* XBP1 (103273582): LOW QUALITY PROTEIN: X-box-binding protein 1 [K09027]
* TRAP1 (103273678): heat shock protein 75 kDa, mitochondrial isoform X1 [K09488]
* GPR37 (103273755): prosaposin receptor GPR37 [K04243]
* PSMA6 (103273995): proteasome subunit alpha type-6 isoform X1 [K02730; EC 3.4.25.1]
* 103274018: ubiquitin-60S ribosomal protein L40-like isoform X1 [K02927]
* SNCA (103274051): alpha-synuclein [K04528]
* PSMD4 (103274334): 26S proteasome non-ATPase regulatory subunit 4 isoform X2 [K03029]
* PSMB4 (103274341): proteasome subunit beta type-4 isoform X1 [K02736; EC 3.4.25.1]
* 103274382: cytochrome c oxidase subunit 7b [K02271]
* EIF2S1 (103274470): eukaryotic translation initiation factor 2 subunit 1 [K03237]
* CALML6 (103274844): calmodulin-like protein 6 [K02183]
* 103274909: cytochrome c [K08738]
* CAMK2D (103274919): calcium/calmodulin-dependent protein kinase type II subunit delta isoform X1 [K04515; EC 2.7.11.17]
* PSMA2 (103274973): proteasome subunit alpha type-2 [K02726; EC 3.4.25.1]
* ATP5F1B (103275145): ATP synthase subunit beta, mitochondrial [K02133; EC 7.1.2.2]
* SDHA (103275417): succinate dehydrogenase [ubiquinone] flavoprotein subunit, mitochondrial [K00234; EC 1.3.5.1]
* 103275551: NADH dehydrogenase (ubiquinone) 1 alpha subcomplex subunit 9 [K03953]
* UCHL1 (103275631): ubiquitin carboxyl-terminal hydrolase isozyme L1 [K05611; EC 3.4.19.12]
* PSMC6 (103275752): 26S protease regulatory subunit 10B [K03064]
* SNCAIP (103275777): synphilin-1 isoform X1 [K04558]
* ATP5PD (103275931): ATP synthase subunit d, mitochondrial isoform X1 [K02138]
* ATP5PO (103275990): ATP synthase subunit O, mitochondrial [K02137]
* DRD2 (103276000): D(2) dopamine receptor isoform X1 [K04145]
* 103276196: F-type H+-transporting ATPase subunit O [K02137]
* SLC25A5 (103276203): LOW QUALITY PROTEIN: ADP/ATP translocase 2 [K05863]
* NDUFA1 (103276211): NADH dehydrogenase [ubiquinone] 1 alpha subcomplex subunit 1 [K03945]
* COX7AH (103276236): cytochrome c oxidase subunit 7A1, mitochondrial [K02270]
* ATP5F1C (103276345): ATP synthase subunit gamma, mitochondrial isoform X1 [K02136]
* 103276353: NADH dehydrogenase (ubiquinone) 1 alpha subcomplex subunit 5 [K03949]
* NDUFA3 (103276463): NADH dehydrogenase [ubiquinone] 1 alpha subcomplex subunit 3 isoform X1 [K03947]
* 103276500: cytochrome c oxidase subunit 7a [K02270]
* PSMB6 (103276553): proteasome subunit beta type-6 isoform X1 [K02738; EC 3.4.25.1]
* SLC18A1 (103276578): chromaffin granule amine transporter isoform X1 [K08155]
* SLC11A2 (103276689): natural resistance-associated macrophage protein 2 isoform X2 [K21398]
* PSMD8 (103276877): 26S proteasome non-ATPase regulatory subunit 8 [K03031]
* NDUFA2 (103277104): NADH dehydrogenase [ubiquinone] 1 alpha subcomplex subunit 2 isoform X3 [K03946]
* 103277420: solute carrier family 39 (zinc transporter), member 11 [K14717]
* NDUFB1 (110594486): NADH dehydrogenase [ubiquinone] 1 beta subcomplex subunit 1 [K03957]
* 110594496: F-type H+-transporting ATPase subunit epsilon [K02135]
* 110594497: cytochrome c oxidase subunit 6b [K02267]
* 110594692: ubiquitin-like [K02927]
* 110594887: cytochrome c oxidase subunit 8 [K02273]
* 110594963: F-type H+-transporting ATPase subunit epsilon [K02135]
* 110595091: cytochrome c oxidase subunit 6c [K02268]
* 110595358: cytochrome c oxidase subunit 6b [K02267]
* 110595395: thioredoxin [K03671]
* SEM1 (110595742): 26S proteasome complex subunit SEM1 [K10881]
* 110596061: cytochrome c oxidase subunit 6c [K02268]
* 110596190: cytochrome c [K08738]
* 110596205: F-type H+-transporting ATPase subunit epsilon [K02135]
* 110596262: ubiquitin-40S ribosomal protein S27a-like [K02977]
* 110596280: F-type H+-transporting ATPase subunit epsilon [K02135]
* 110596332: cytochrome c oxidase subunit 6c [K02268]
* 110596375: cytochrome c oxidase subunit 6c [K02268]
* 110596473: cytochrome c oxidase subunit 6b [K02267]
* 110596503: cytochrome c oxidase subunit 6c [K02268]
* 110596544: NADH dehydrogenase (ubiquinone) 1 alpha subcomplex subunit 1 [K03945]
* 110596696: cytochrome c oxidase subunit 6b [K02267]
* 110596727: cytochrome c oxidase subunit 6c [K02268]
* ND2 (7944462): NADH dehydrogenase subunit 2 [K03879; EC 7.1.1.2]
* ND3 (7944463): NADH dehydrogenase subunit 3 [K03880; EC 7.1.1.2]
* COX3 (7944464): cytochrome c oxidase subunit III [K02262]
* ATP8 (7944465): ATP synthase F0 subunit 8 [K02125]
* ATP6 (7944466): ATP synthase F0 subunit 6 [K02126]
* ND4L (7944467): NADH dehydrogenase subunit 4L [K03882; EC 7.1.1.2]
* COX1 (7944468): cytochrome c oxidase subunit I [K02256; EC 7.1.1.9]
* COX2 (7944469): cytochrome c oxidase subunit II [K02261]
* ND4 (7944470): NADH dehydrogenase subunit 4 [K03881; EC 7.1.1.2]
* ND6 (7944471): NADH dehydrogenase subunit 6 [K03884; EC 7.1.1.2]
* ND5 (7944472): NADH dehydrogenase subunit 5 [K03883; EC 7.1.1.2]
* CYTB (7944473): cytochrome b [K00412]
* ND1 (7944474): NADH dehydrogenase subunit 1 [K03878; EC 7.1.1.2]

Compounds on the reference map, across all species
ATP; Oxygen; ADP; Orthophosphate; Diphosphate; AMP; Hydrogen peroxide; Manganese; Calcium cation; L-Tyrosine; Diacylglycerol; Adenosine; 3,4-Dihydroxy-L-phenylalanine; 3',5'-Cyclic AMP; Superoxide; D-myo-Inositol 1,4,5-trisphosphate; Dopamine; 3,4-Dihydroxyphenylacetaldehyde; 1-Methyl-4-phenyl-1,2,3,6-tetrahydropyridine; Rotenone; 1-Methyl-4-phenylpyridinium; Paraquat; Maneb; Hydroxyl radical; Dopamine quinone; Reactive oxygen species

Diseases
* Parkinson disease (H00057)

Related pathways
* Oxidative phosphorylation; Tyrosine metabolism; Proteasome; Calcium signaling pathway; Ubiquitin mediated proteolysis; Mitophagy - animal; Protein processing in endoplasmic reticulum; Apoptosis; Dopaminergic synapse
